# Oxidative phosphorylation - Polynucleobacter asymbioticus
KEGG pathway pnu00190
Organism: Polynucleobacter asymbioticus (Prokaryotes > Bacteria > Betaproteobacteria > Polynucleobacter)
Derived from the reference map by orthology, which does not show that the pathway is active here.
Class: Metabolism > Energy metabolism

Reactions
- Succinate + Quinone => Fumarate + Hydroquinone. Quinone + Succinate <=> Hydroquinone + Fumarate (R02164, EC 1.3.5.1). Catalysed by succinate dehydrogenase flavoprotein subunit: Pnuc_0760; succinate dehydrogenase iron-sulfur subunit: Pnuc_0761; succinate dehydrogenase cytochrome b subunit: Pnuc_0758; succinate dehydrogenase membrane anchor subunit: Pnuc_0759.
- Ubiquinone + NADH + H+ => Ubiquinol + NAD+. Ubiquinone + NADH + H+ + 4 H+ <=> Ubiquinol + NAD+ + 4 H+ (R11945, EC 7.1.1.2). Catalysed by NADH-quinone oxidoreductase subunit A: Pnuc_1051; NADH-quinone oxidoreductase subunit B: Pnuc_1050; NADH-quinone oxidoreductase subunit C: Pnuc_1049; NADH-quinone oxidoreductase subunit D: Pnuc_1048; NADH-quinone oxidoreductase subunit E: Pnuc_1047; NADH-quinone oxidoreductase subunit F: Pnuc_1046; NADH-quinone oxidoreductase subunit G: Pnuc_1045; NADH-quinone oxidoreductase subunit H: Pnuc_1044; NADH-quinone oxidoreductase subunit I: Pnuc_1043; NADH-quinone oxidoreductase subunit J: Pnuc_1042; NADH-quinone oxidoreductase subunit K: Pnuc_1041; NADH-quinone oxidoreductase subunit L: Pnuc_1040; NADH-quinone oxidoreductase subunit M: Pnuc_1039; NADH-quinone oxidoreductase subunit N: Pnuc_1038.

Other genes on the map
- Pnuc_0453: cytochrome c oxidase cbb3-type subunit I [K00404; EC 7.1.1.9]
- Pnuc_0454: cytochrome c oxidase cbb3-type subunit II [K00405]
- Pnuc_0456: cytochrome c oxidase cbb3-type subunit III [K00406]
- Pnuc_0455: cytochrome c oxidase cbb3-type subunit IV [K00407]
- Pnuc_0125: ubiquinol-cytochrome c reductase iron-sulfur subunit [K00411; EC 7.1.1.8]
- Pnuc_0126: ubiquinol-cytochrome c reductase cytochrome b subunit [K00412]
- Pnuc_0127: ubiquinol-cytochrome c reductase cytochrome c1 subunit [K00413]
- Pnuc_1615: cytochrome bd ubiquinol oxidase subunit I [K00425; EC 7.1.1.7]
- Pnuc_1614: cytochrome bd ubiquinol oxidase subunit II [K00426; EC 7.1.1.7]
- Pnuc_0685: inorganic pyrophosphatase [K01507; EC 3.6.1.1]
- Pnuc_0020: F-type H+-transporting ATPase subunit a [K02108]
- Pnuc_0022: F-type H+-transporting ATPase subunit b [K02109]
- Pnuc_0021: F-type H+-transporting ATPase subunit c [K02110]
- Pnuc_0024: F-type H+/Na+-transporting ATPase subunit alpha [K02111; EC 7.1.2.2, 7.2.2.1]
- Pnuc_0026: F-type H+/Na+-transporting ATPase subunit beta [K02112; EC 7.1.2.2, 7.2.2.1]
- Pnuc_0023: F-type H+-transporting ATPase subunit delta [K02113]
- Pnuc_0027: F-type H+-transporting ATPase subunit epsilon [K02114]
- Pnuc_0025: F-type H+-transporting ATPase subunit gamma [K02115]
- Pnuc_1931: heme o synthase [K02257; EC 2.5.1.141]
- Pnuc_1938: cytochrome c oxidase assembly protein subunit 11 [K02258]
- Pnuc_1932: heme a synthase [K02259; EC 1.17.99.9]
- Pnuc_1939: cytochrome c oxidase subunit I [K02274; EC 7.1.1.9]
- Pnuc_1940: cytochrome c oxidase subunit II [K02275; EC 7.1.1.9]
- Pnuc_1936: cytochrome c oxidase subunit III [K02276; EC 7.1.1.9]
- Pnuc_0991: NADH:quinone reductase (non-electrogenic) [K03885; EC 1.6.5.9]
- Pnuc_0037: cytochrome c [K08738]

Compounds on the reference map, across all species
H2O; ATP; NAD+; NADH; Oxygen; ADP; Orthophosphate; Diphosphate; Succinate; FMN; H+; Fumarate; Ubiquinol; Ubiquinone; Cytochrome c; Triphosphate

Modules complete in this genome
- Cytochrome c oxidase, cbb3-type (M00156)
- NADH:quinone oxidoreductase, prokaryotes (M00144)
- Succinate dehydrogenase, prokaryotes (M00149)
- Cytochrome bc1 complex respiratory unit (M00151)
- Cytochrome c oxidase, prokaryotes (M00155)
- F-type ATPase, prokaryotes and chloroplasts (M00157)
